Coenzyme metabolism > molybdenum cofactor biosynthesis > molybdopterin biosynthesis > molybdopterin synthase complex > catalytic component CNX6
Cucumis sativus, MapMan bin assignment (MapMan store resource 536)

Identifier: 7.1.2.2.1
Parent bin: Coenzyme metabolism > molybdenum cofactor biosynthesis > molybdopterin biosynthesis > molybdopterin synthase complex

Genes assigned to this bin (1):
- csav3_6g038720
